Organism: Aegilops tauschii subsp. strangulata. Proteins placed by automatic annotation (unreviewed entries).

Member: gamma-glutamyltransferase (EC 2.3.2.2); glutathione gamma-glutamate hydrolase (EC 3.4.19.13). Genes: LOC109778729 (A0A453C487)
  an N-terminal (5-L-glutamyl)-[peptide] + an alpha-amino acid = 5-L-glutamyl amino acid + an N-terminal L-alpha-aminoacyl-[peptide] [RHEA:23904]
  glutathione + H2O = L-cysteinylglycine + L-glutamate [RHEA:28807]
  an S-substituted glutathione + H2O = an S-substituted L-cysteinylglycine + L-glutamate [RHEA:59468]
Member: gamma-glutamyltransferase (EC 2.3.2.2); glutathione gamma-glutamate hydrolase (EC 3.4.19.13). Genes: LOC109778729 (A0A453C489)
  an N-terminal (5-L-glutamyl)-[peptide] + an alpha-amino acid = 5-L-glutamyl amino acid + an N-terminal L-alpha-aminoacyl-[peptide] [RHEA:23904]
  an S-substituted glutathione + H2O = an S-substituted L-cysteinylglycine + L-glutamate [RHEA:59468]
  glutathione + H2O = L-cysteinylglycine + L-glutamate [RHEA:28807]
Member: glutathione gamma-glutamate hydrolase (EC 3.4.19.13); gamma-glutamyltransferase (EC 2.3.2.2). Genes: LOC109776875 (A0A453DZQ4)
  glutathione + H2O = L-cysteinylglycine + L-glutamate [RHEA:28807]
  an S-substituted glutathione + H2O = an S-substituted L-cysteinylglycine + L-glutamate [RHEA:59468]
  an N-terminal (5-L-glutamyl)-[peptide] + an alpha-amino acid = 5-L-glutamyl amino acid + an N-terminal L-alpha-aminoacyl-[peptide] [RHEA:23904]

Pathway: glutathione metabolism (sulfur metabolism) in Aegilops tauschii subsp. strangulata.
